# Lipid metabolism > galactolipid and sulfolipid biosynthesis > monogalactosyldiacylglycerol synthase (MGD)

Organism: Prasinoderma coloniale
Source: MapMan bin assignment (PLAZA 5.0)

Genes assigned to this bin (1):
- PRCOL_00004039

Identifier: 5.3.2
Parent bin: Lipid metabolism > galactolipid and sulfolipid biosynthesis
